Menaquinone biosynthesis in Solitalea canadensis DSM 3403

Genome GCF_000242635.2 (Bacteroidota); 7 of 12 orthologous groups present.

- MenH, 2-succinyl-6-hydroxy-2,4-cyclohexadiene-1-carboxylate synthase (COG0596; EC 4.2.99.20): SOLCA_RS02720 (WP_014678915.1, 256 aa), SOLCA_RS02815 (WP_014678934.1, 280 aa), SOLCA_RS02960 (WP_014678963.1, 330 aa), SOLCA_RS07920 (WP_014679919.1, 232 aa), SOLCA_RS10700 (WP_014680465.1, 267 aa), SOLCA_RS11830 (WP_014680688.1, 353 aa), SOLCA_RS17565 (WP_014681813.1, 294 aa), SOLCA_RS23390 (WP_217166165.1, 77 aa)
- MenE/FadK, O-succinylbenzoic acid-CoA ligase (COG0318; EC 6.2.1.26): SOLCA_RS08080 (WP_014679950.1, 466 aa)
- FadM, 1,4-dihydroxy-2-naphthoyl-CoA hydrolase (COG0824; EC 3.1.2.28): SOLCA_RS06840 (WP_014679717.1, 144 aa), SOLCA_RS08770 (WP_014680087.1, 134 aa), SOLCA_RS08800 (WP_014680093.1, 139 aa)
- MenA, 1,4-dihydroxy-2-naphthoate polyprenyltransferase (COG1575; EC 2.5.1.74): SOLCA_RS16035 (WP_157604592.1, 298 aa)
- MqnA, Chorismate dehydratase (COG1427; EC 4.2.1.151): SOLCA_RS09085 (WP_157604542.1, 253 aa)
- MtnN, Futalosine hydrolase (COG0775; EC 3.2.2.26): SOLCA_RS20375 (WP_014682369.1, 208 aa), SOLCA_RS20470 (WP_014682389.1, 259 aa)
- MqnD, 1,4-dihydroxy-6-naphtoate synthase (COG2107; EC 4.1.-.-): SOLCA_RS20380 (WP_014682370.1, 302 aa)
Not found in this genome: MenF (COG1169), MenD (COG1165), MenC (COG1441), MenB (COG0447), Add (COG1816)
